Organism: Devriesea agamarum IMP2, genome GCF_900070355.1 (Actinomycetota); 16 of 20 orthologous groups of one pathway present.

- PurF, Glutamine phosphoribosylpyrophosphate amidotransferase (COG0034; EC 2.4.2.14): BN1724_RS07135 (WP_058234801.1, 494 aa)
  5-phospho-beta-D-ribosylamine + L-glutamate + diphosphate = 5-phospho-alpha-D-ribose 1-diphosphate + L-glutamine + H2O
- PurD, Phosphoribosylamine-glycine ligase (COG0151; EC 6.3.4.13): BN1724_RS10745 (WP_058235963.1, 477 aa)
  5-phospho-beta-D-ribosylamine + glycine + ATP = N(1)-(5-phospho-beta-D-ribosyl)glycinamide + ADP + phosphate + H(+)
- PurU, Formyltetrahydrofolate hydrolase (COG0788; EC 3.5.1.10): BN1724_RS07045 (WP_058234786.1, 290 aa)
  (6R)-10-formyltetrahydrofolate + H2O = (6S)-5,6,7,8-tetrahydrofolate + formate + H(+)
- PurL1, Phosphoribosylformylglycinamidine (FGAM) synthase, synthetase domain (COG0046; EC 6.3.5.3): BN1724_RS10640 (WP_231928231.1, 804 aa)
  N(2)-formyl-N(1)-(5-phospho-beta-D-ribosyl)glycinamide + L-glutamine + ATP + H2O = 2-formamido-N(1)-(5-O-phospho-beta-D-ribosyl)acetamidine + L-glutamate + ADP + phosphate + H(+)
- PurL2, Phosphoribosylformylglycinamidine (FGAM) synthase, glutamine amidotransferase domain (COG0047; EC 6.3.5.3): BN1724_RS10725 (WP_058235363.1, 241 aa)
  N(2)-formyl-N(1)-(5-phospho-beta-D-ribosyl)glycinamide + L-glutamine + ATP + H2O = 2-formamido-N(1)-(5-O-phospho-beta-D-ribosyl)acetamidine + L-glutamate + ADP + phosphate + H(+)
- PurS, Phosphoribosylformylglycinamidine (FGAM) synthase, PurS subunit (COG1828; EC 6.3.5.3): BN1724_RS10730 (WP_058235962.1, 85 aa)
  N(2)-formyl-N(1)-(5-phospho-beta-D-ribosyl)glycinamide + L-glutamine + ATP + H2O = 2-formamido-N(1)-(5-O-phospho-beta-D-ribosyl)acetamidine + L-glutamate + ADP + phosphate + H(+)
- PurM, Phosphoribosylaminoimidazole (AIR) synthetase (COG0150; EC 6.3.3.1): BN1724_RS07130 (WP_058234800.1, 380 aa)
  2-formamido-N(1)-(5-O-phospho-beta-D-ribosyl)acetamidine + ATP = 5-amino-1-(5-phospho-beta-D-ribosyl)imidazole + ADP + phosphate + H(+)
- PurK, Phosphoribosylaminoimidazole carboxylase (NCAIR synthetase) (COG0026; EC 6.3.4.18): BN1724_RS00245 (WP_231928100.1, 417 aa)
  5-amino-1-(5-phospho-beta-D-ribosyl)imidazole + hydrogencarbonate + ATP = 5-carboxyamino-1-(5-phospho-D-ribosyl)imidazole + ADP + phosphate + 2 H(+)
- PurE, Phosphoribosylcarboxyaminoimidazole (NCAIR) mutase (COG0041; EC 5.4.99.18): BN1724_RS00250 (WP_058233763.1, 177 aa)
  5-carboxyamino-1-(5-phospho-D-ribosyl)imidazole + H(+) = 5-amino-1-(5-phospho-D-ribosyl)imidazole-4-carboxylate
- PurC, Phosphoribosylaminoimidazole-succinocarboxamide (SAICAR) synthase (COG0152; EC 6.3.2.6): BN1724_RS10740 (WP_058235365.1, 296 aa)
  5-amino-1-(5-phospho-D-ribosyl)imidazole-4-carboxylate + L-aspartate + ATP = (2S)-2-[5-amino-1-(5-phospho-beta-D-ribosyl)imidazole-4-carboxamido]succinate + ADP + phosphate + 2 H(+)
- PurB, Adenylosuccinate lyase (COG0015; EC 4.3.2.2): BN1724_RS05545 (WP_084253108.1, 475 aa)
  (1) N(6)-(1,2-dicarboxyethyl)-AMP = fumarate + AMP. (2) (2S)-2-[5-amino-1-(5-phospho-beta-D-ribosyl)imidazole-4-carboxamido]succinate = 5-amino-1-(5-phospho-beta-D-ribosyl)imidazole-4-carboxamide + fumarate
- PurH, Phosphoribosylaminoimidazolecarboxamide formyltransferase (AICAR transformylase) (COG0138; EC 2.1.2.3): BN1724_RS10300 (WP_231928230.1, 554 aa)
  (6R)-10-formyltetrahydrofolate + 5-amino-1-(5-phospho-beta-D-ribosyl)imidazole-4-carboxamide = 5-formamido-1-(5-phospho-D-ribosyl)imidazole-4-carboxamide + (6S)-5,6,7,8-tetrahydrofolate
- PurA, Adenylosuccinate synthase (COG0104; EC 6.3.4.4): BN1724_RS07155 (WP_058234804.1, 436 aa)
  IMP + L-aspartate + GTP = N(6)-(1,2-dicarboxyethyl)-AMP + GDP + phosphate + 2 H(+)
- GuaB, IMP dehydrogenase/GMP reductase (COG0516; EC 1.1.1.205): BN1724_RS05095 (WP_058234498.1, 507 aa), BN1724_RS07230 (WP_172797097.1, 369 aa), BN1724_RS07255 (WP_058234821.1, 500 aa)
  IMP + NAD(+) + H2O = XMP + NADH + H(+)
- GuaA1, GMP synthase, glutamine amidotransferase domain (COG0518; EC 6.3.5.2): BN1724_RS07195 (WP_058234810.1, 535 aa)
  XMP + L-glutamine + ATP + H2O = GMP + L-glutamate + AMP + diphosphate + 2 H(+)
- GuaA2, GMP synthase, PP-ATPase domain/subunit (COG0519; EC 6.3.5.2): BN1724_RS07195 (WP_058234810.1, 535 aa)
  XMP + L-glutamine + ATP + H2O = GMP + L-glutamate + AMP + diphosphate + 2 H(+)
Not found in this genome: PurN (COG0299), PurT (COG0027), PurP (COG1759), PurO (COG3363)

Pathway or system: Purine biosynthesis.
